Tetrahydrofolate interconversion in Bifidobacterium minimum

Class: One-carbon metabolism. Proteins placed by automatic annotation (unreviewed entries).

Member: glycine hydroxymethyltransferase (EC 2.1.2.1). Genes: glyA (BMIN_0740, A0A087BPS4)
  (6R)-5,10-methylene-5,6,7,8-tetrahydrofolate + glycine + H2O = (6S)-5,6,7,8-tetrahydrofolate + L-serine [RHEA:15481]
Member: methylenetetrahydrofolate reductase (NADH) (EC 1.5.1.54); methylenetetrahydrofolate reductase [NAD(P)H] (EC 1.5.1.20). Genes: BMIN_0578 (A0A087BNS8)
  (6S)-5-methyl-5,6,7,8-tetrahydrofolate + NAD(+) = (6R)-5,10-methylene-5,6,7,8-tetrahydrofolate + NADH + H(+) [RHEA:19821]
Member: methenyltetrahydrofolate cyclohydrolase (EC 3.5.4.9); methylenetetrahydrofolate dehydrogenase (NADP(+)) (EC 1.5.1.5). Genes: folD (BMIN_1390, A0A087BQJ5)
  (6R)-5,10-methenyltetrahydrofolate + H2O = (6R)-10-formyltetrahydrofolate + H(+) [RHEA:23700]
  (6R)-5,10-methylene-5,6,7,8-tetrahydrofolate + NADP(+) = (6R)-5,10-methenyltetrahydrofolate + NADPH [RHEA:22812]
Other members. Genes: BMIN_1015 (A0A087BRD0)
